Acetoin degradation in Cellulomonas humilata

Class: Ketone degradation. Proteins placed by automatic annotation (unreviewed entries).

Other members. Genes: HP550_02060 (A0A7Y5ZZE0)
